Pathway: Bacterial secretion system - Hartmannibacter diazotrophicus
KEGG pathway hdi03070
Organism: Hartmannibacter diazotrophicus (Prokaryotes > Bacteria > Alphaproteobacteria > Hartmannibacter)
Genes are placed on KEGG's reference pathway by orthology. The organism may not use every step.
Class: Environmental Information Processing > Membrane transport

Gram-negative bacteria secrete a wide range of proteins whose functions include biogenesis of organelles, such as pilli and flagella, nutrient acquisition, virulence, and efflux of drugs and other toxins. Six distinct secretion systems have been shown to mediate protein export through the inner and outer membranes of Gram-negative bacteria. These pathways are highly conserved throughout the Gram-negative bacterial species. In Gram-positive bacteria, secreted proteins are commonly translocated across the single membrane by the Sec pathway or the two-arginine (Tat) pathway.

Genes:
  tolC (HDIA_2636): type I secretion outer membrane protein, TolC family [K12340]
  secD (HDIA_1610): Protein translocase subunit Sec [K03072]
  secF (HDIA_1611): Protein translocase subunit SecF [K03074]
  secE (HDIA_1502): Protein translocase subunit SecE [K03073]
  secG (HDIA_1523): protein-export membrane protein SecG [K03075]
  secY (HDIA_2512): protein translocase subunit SecY [K03076]
  HDIA_1609: preprotein translocase subunit YajC [K03210]
  yidC (HDIA_0523): Membrane protein insertase YidC [K03217]
  secA (HDIA_3796): Protein translocase subunit SecA [K03070; EC 7.4.2.8]
  ftsY (HDIA_4126): Signal recognition particle receptor FtsY [K03110]
  secB (HDIA_4647): Protein-export protein SecB [K03071]
  ffh (HDIA_4001): Signal recognition particle protein [K03106; EC 3.6.5.4]
  tatA (HDIA_2412): Sec-independent protein translocase protein TatA [K03116]
  tatB (HDIA_2413): Sec-independent protein translocase protein TatB [K03117]
  tatC (HDIA_2414): Sec-independent protein translocase protein TatC [K03118]
  traG_2 (HDIA_P0013): Conjugal transfer protein TraG [K03205; EC 7.4.2.8]
  vrgGA (HDIA_2334): putative type VI secretion system protein VgrGA [K11904]
  hcp1 (HDIA_2338): type VI secretion system effector, Hcp1 family [K11903]
  icmF (HDIA_2345): type VI secretion protein IcmF [K11891]
  yiaD (HDIA_2346): Inner membrane lipoprotein YiaD precursor [K11892]
  clpB_1 (HDIA_2342): Chaperone protein ClpB [K11907]
  traG_1 (HDIA_1654): Conjugal transfer protein TraG [K03205; EC 7.4.2.8]

Compounds on the reference map, across all species:
ATP
